Type VI secretion system in Fuerstiella marisgermanici NH11

Genome GCF_001983935.1 (Planctomycetota); 13 of 25 orthologous groups present.

- TssA, Type VI secretion system cap component TssA/VasJ/EvfE, contains ImpA_N domain (COG3515): Fuma_RS09710 (WP_077023963.1, 374 aa)
- TssB, Type VI secretion system sheath component TssB/VipA/Hcp2 (COG3516): Fuma_RS09715 (WP_077023964.1, 179 aa), Fuma_RS31155 (WP_077027552.1, 501 aa)
- TssC, Type VI secretion system sheath component TssC/VipB (COG3517): Fuma_RS09720 (WP_229360883.1, 497 aa), Fuma_RS09725 (WP_158520924.1, 536 aa), Fuma_RS31155 (WP_077027552.1, 501 aa)
- TssD, Type VI secretion system tube protein TssD/Hcp (COG3157): Fuma_RS18395 (WP_077025414.1, 161 aa), Fuma_RS29075 (WP_077027199.1, 161 aa)
- TssE, Type VI secretion system baseplate component TssE (COG3518): Fuma_RS09735 (WP_077023967.1, 161 aa)
- TssF, Type VI secretion system baseplate component TssF/VasA (COG3519): Fuma_RS09740 (WP_077023968.1, 616 aa)
- TssG, Type VI secretion system baseplate component TssG (COG3520): Fuma_RS09745 (WP_077023969.1, 371 aa)
- TssI, Type VI secretion system spike component VgrG/TssI (COG3501): Fuma_RS17440 (WP_077025251.1, 869 aa), Fuma_RS18400 (WP_077025415.1, 714 aa), Fuma_RS18435 (WP_077025421.1, 706 aa)
- TssK, Type VI secretion system baseplate component TssK/ImpJ/VasE (COG3522): Fuma_RS09695 (WP_077023960.1, 471 aa)
- TssL, Type VI secretion system membrane component TssL/VasF/DotU (COG3455): Fuma_RS09690 (WP_077023959.1, 219 aa)
- TssM, Type VI secretion system membrane component TssM/ImcF/VasK (COG3523): Fuma_RS34600 (WP_077025174.1, 569 aa)
- Fha1, Type VI secretion system component, contains N-terminal FHA domain (COG3456): Fuma_RS27495 (WP_077026938.1, 418 aa)
- TagJ, Type VI secretion system component TagJ/ImpE (COG4455): Fuma_RS09730 (WP_077023966.1, 265 aa)
Not found in this genome: TssJ (COG3521), TssN (COG6047), TssO (COG6048), PAAR (COG4104), TagF (COG3913), TagO (COG6040), Tai4 (COG6045), Tsi6 (COG6042), Tsi6 (COG6043), TsiV (COG6046), Tae4 (COG6044), VasL (COG6041)
